Target: RANBP6
Organism: Homo sapiens
Evidence: text mining, prediction, high-throughput screens or automatic expansion of pathway diagrams; not curated as such by hand
Identifier: O60518
Protein name: Ran-binding protein 6

Text-mined or predicted regulation:
1. E2F4 (Transcription factor E2F4) regulates transcription of RANBP6 [HTRIdb, PAZAR, DoRothEA confidence D; PMID 17531812]
2. Transcription factors without a cited paper, each regulates transcription of RANBP6: CEBPA [JASPAR, PAZAR, DoRothEA confidence C]; CTCF, ETS1, FOS, GATA2, STAT1, TFAP2C, TP53 [PAZAR, DoRothEA confidence D]; YY1 [ENCODE-proximal]